One carbon pool by folate - Scyliorhinus canicula (smaller spotted catshark)
KEGG pathway scau00670
Organism: Scyliorhinus canicula (smaller spotted catshark) (Eukaryotes > Animals > other Vertebrates > Cartilaginous fishes)
Projected from a reference pathway through KEGG orthologs, so not all of it need apply to this organism.
Class: Metabolism > Metabolism of cofactors and vitamins

C1-unit interconversion, eukaryotes (module M00141, complete in this genome):
Step 1: Tetrahydrofolate <=> 5,10-Methylenetetrahydrofolate. 5,10-Methylenetetrahydrofolate + Glycine + H2O <=> Tetrahydrofolate + L-Serine (R00945, EC 2.1.2.1). Catalysed by glycine hydroxymethyltransferase: shmt1 (119978645).
Step 2: 5,10-Methylenetetrahydrofolate <=> 5,10-Methenyltetrahydrofolate. 5,10-Methylenetetrahydrofolate + NADP+ <=> 5,10-Methenyltetrahydrofolate + NADPH (R01220, EC 1.5.1.5). Catalysed by methylenetetrahydrofolate dehydrogenase (NADP+) / methenyltetrahydrofolate cyclohydrolase / formyltetrahydrofolate synthetase: mthfd1b (119979568).
Step 3: 5,10-Methenyltetrahydrofolate <=> 10-Formyltetrahydrofolate. 5,10-Methenyltetrahydrofolate + H2O <=> 10-Formyltetrahydrofolate + H+ (R01655, EC 3.5.4.9). Catalysed by methylenetetrahydrofolate dehydrogenase (NADP+) / methenyltetrahydrofolate cyclohydrolase / formyltetrahydrofolate synthetase: mthfd1b.
Step 4: 10-Formyltetrahydrofolate <=> Tetrahydrofolate. Tetrahydrofolate + Formate + ATP <=> ADP + Orthophosphate + 10-Formyltetrahydrofolate (R00943, EC 6.3.4.3). Catalysed by methylenetetrahydrofolate dehydrogenase (NADP+) / methenyltetrahydrofolate cyclohydrolase / formyltetrahydrofolate synthetase: mthfd1b; monofunctional C1-tetrahydrofolate synthase, mitochondrial: mthfd1l (119970557).

Betaine biosynthesis, choline => betaine (module M00555, complete in this genome):
Step 1: Choline => Betaine aldehyde. Choline + Acceptor <=> Betaine aldehyde + Reduced acceptor (R01025, EC 1.1.99.1). Catalysed by choline dehydrogenase: chdh (119974006).
Step 2: Betaine aldehyde => Betaine. Betaine aldehyde + NAD+ + H2O <=> Betaine + NADH + 2 H+ (R02565, EC 1.2.1.8). Catalysed by aldehyde dehydrogenase family 7 member A1: aldh7a1 (119970407). Alternatively: Betaine aldehyde + NADP+ + H2O <=> Betaine + NADPH + 2 H+ (R02566, EC 1.2.1.8). Catalysed by aldehyde dehydrogenase family 7 member A1: aldh7a1.

Betaine metabolism, animals, betaine => glycine (module M00974, complete in this genome):
Step 1: Betaine => N,N-Dimethylglycine. Betaine + L-Homocysteine <=> N,N-Dimethylglycine + L-Methionine (R02821, EC 2.1.1.5). Catalysed by betaine-homocysteine S-methyltransferase: bhmt (119970632).
Step 2: N,N-Dimethylglycine => Sarcosine. N,N-Dimethylglycine + Tetrahydrofolate + Electron-transferring flavoprotein <=> Sarcosine + 5,10-Methylenetetrahydrofolate + Reduced electron-transferring flavoprotein (R01565, EC 1.5.8.4). Catalysed by dimethylglycine dehydrogenase: dmgdh (119970631).
Step 3: Sarcosine => Glycine. Sarcosine + Tetrahydrofolate + Electron-transferring flavoprotein <=> Glycine + 5,10-Methylenetetrahydrofolate + Reduced electron-transferring flavoprotein (R00611, EC 1.5.8.3). Catalysed by sarcosine dehydrogenase: sardh (119955577).

Further reactions:
* L-Cystathionine => L-Cysteine. L-Cystathionine + H2O <=> L-Cysteine + Ammonia + 2-Oxobutanoate (R01001, EC 4.4.1.1). Catalysed by cystathionine gamma-lyase: 119964646.
* S-Adenosyl-L-homocysteine => L-Homocysteine. S-Adenosyl-L-homocysteine + H2O <=> Adenosine + L-Homocysteine (R00192, EC 3.13.2.1). Catalysed by adenosylhomocysteinase: ahcy (119969777), 119973509, ahcyl1 (119977990).
* 5-Methyltetrahydrofolate <=> Tetrahydrofolate. 5-Methyltetrahydrofolate + L-Homocysteine <=> Tetrahydrofolate + L-Methionine (R00946, EC 2.1.1.13). Catalysed by 5-methyltetrahydrofolate--homocysteine methyltransferase: mtr (119974997).
* Tetrahydrofolate <=> 5,10-Methylenetetrahydrofolate. [Protein]-S8-aminomethyldihydrolipoyllysine + Tetrahydrofolate <=> Dihydrolipoylprotein + 5,10-Methylenetetrahydrofolate + Ammonia (R04125, EC 2.1.2.10). Catalysed by glycine cleavage system T protein (aminomethyltransferase): amt (119973166).
* 5,10-Methylenetetrahydrofolate => 5-Methyltetrahydrofolate. 5-Methyltetrahydrofolate + NADP+ <=> 5,10-Methylenetetrahydrofolate + NADPH + H+ (R01224, EC 1.5.1.53). Catalysed by methylenetetrahydrofolate reductase (NADPH): mthfr (119950864).
* 5,10-Methenyltetrahydrofolate => Folinic acid. Folinic acid <=> 5,10-Methenyltetrahydrofolate + H2O (R02300, EC 2.1.2.10). Catalysed by glycine cleavage system T protein (aminomethyltransferase): amt.
* Folinic acid => 5,10-Methenyltetrahydrofolate. ATP + Folinic acid + H+ <=> ADP + Orthophosphate + 5,10-Methenyltetrahydrofolate (R02301, EC 6.3.3.2). Catalysed by 5-formyltetrahydrofolate cyclo-ligase: mthfs (119974472).
* 5,10-Methenyltetrahydrofolate <=> 5-Formiminotetrahydrofolate. 5-Formiminotetrahydrofolate + H+ <=> 5,10-Methenyltetrahydrofolate + Ammonia (R02302, EC 4.3.1.4). Catalysed by glutamate formiminotransferase / formiminotetrahydrofolate cyclodeaminase: ftcd (119958177).
* 5-Formiminotetrahydrofolate <=> Tetrahydrofolate. 5-Formiminotetrahydrofolate + L-Glutamate <=> Tetrahydrofolate + N-Formimino-L-glutamate (R02287, EC 2.1.2.5). Catalysed by glutamate formiminotransferase / formiminotetrahydrofolate cyclodeaminase: ftcd.
* 5,10-Methenyltetrahydrofolate => Tetrahydrofolate. 5'-Phosphoribosylglycinamide + 5,10-Methenyltetrahydrofolate + H2O <=> 5'-Phosphoribosyl-N-formylglycinamide + Tetrahydrofolate (R04326, EC 2.1.2.2). Catalysed by phosphoribosylamine--glycine ligase / phosphoribosylglycinamide formyltransferase / phosphoribosylformylglycinamidine cyclo-ligase: gart (119968813).
* Folinic acid => Tetrahydrofolate. Folinic acid + L-Glutamate <=> Tetrahydrofolate + N-Formyl-L-glutamate (R03189, EC 2.1.2.5). Catalysed by glutamate formiminotransferase / formiminotetrahydrofolate cyclodeaminase: ftcd.
* 10-Formyltetrahydrofolate <=> Tetrahydrofolate. 10-Formyltetrahydrofolate + 5'-Phosphoribosylglycinamide <=> Tetrahydrofolate + 5'-Phosphoribosyl-N-formylglycinamide (R04325, EC 2.1.2.2). Catalysed by phosphoribosylamine--glycine ligase / phosphoribosylglycinamide formyltransferase / phosphoribosylformylglycinamidine cyclo-ligase: gart.
* 10-Formyltetrahydrofolate <=> Tetrahydrofolate. 10-Formyltetrahydrofolate + 1-(5'-Phosphoribosyl)-5-amino-4-imidazolecarboxamide <=> Tetrahydrofolate + 1-(5'-Phosphoribosyl)-5-formamido-4-imidazolecarboxamide (R04560, EC 2.1.2.3). Catalysed by phosphoribosylaminoimidazolecarboxamide formyltransferase / IMP cyclohydrolase: atic (119958596).
* Glycine + S-Adenosyl-L-methionine => Sarcosine + S-Adenosyl-L-homocysteine. S-Adenosyl-L-methionine + Glycine <=> S-Adenosyl-L-homocysteine + Sarcosine (R00367, EC 2.1.1.20). Catalysed by glycine N-methyltransferase: gnmt (119967031).
* L-Homocysteine => L-Methionine. S-Methyl-L-methionine + L-Homocysteine <=> 2 L-Methionine (R11063, EC 2.1.1.10). Catalysed by homocysteine S-methyltransferase: 119977128.

Other genes on the map:
* gldc (119970158): glycine cleavage system P protein (glycine dehydrogenase) [K00281; EC 1.4.4.2]
* dld (119973777): (RefSeq) LOW QUALITY PROTEIN: dihydrolipoyl dehydrogenase, mitochondrial [K00382; EC 1.8.1.4]
* 119971161: glycine cleavage system H protein [K02437]

Modules complete in this genome:
* C1-unit interconversion, eukaryotes (M00141)
* Betaine biosynthesis, choline => betaine (M00555)
* Glycine cleavage system (M00621)
* Betaine metabolism, animals, betaine => glycine (M00974)
